Organism: Xenopus tropicalis

Inferred computationally, by protein orthology, from the curated human pathway; names of forms and residue numbers follow that pathway's proteins.

Steps:

Step 1: YRDC synthesizes threonylcarbamoyladenylate
Equation: L-Thr + ATP + CO2 => L-threonylcarbamoyladenylate
Takes place in: mitochondrial matrix
Catalysed by: YRDC, L-threonylcarbamoyladenylate synthase activity (EC 2.7.7.87)
Where:
  L-Thr = L-threonine zwitterion
Evidence (PubMed): 36362385, 29760464

Members (1): yrdc

These steps make up the pathway: tRNA modification in the mitochondrion
Reactome R-XTR-6787450; GO: mitochondrial tRNA modification (GO:0070900)

Parent pathway: tRNA processing

Evidence (PubMed): 25780173, 24581449, 25734984, 21910628